Organism: Eragrostis curvula
Source: MapMan bin assignment (PLAZA 5.0)

Genes assigned to this bin (1):
- EJB05_30732

MapMan bin: RNA processing > pre-mRNA splicing > spliceosome-associated non-snRNP factor activities > SMU splicing factor complex > component SMU1
Identifier: 16.2.6.10.1
Parent bin: RNA processing > pre-mRNA splicing > spliceosome-associated non-snRNP factor activities > SMU splicing factor complex
